A KEGG organism pathway
Organism: Emergencia sp. JLR.KK010 (Prokaryotes > Bacteria > Clostridia > Emergencia)
The steps and any description are KEGG's general ones. This genome's genes are matched to them by orthology.
Only part of this genome's gene assignments is listed here.

## Reactions
- Acetyl phosphate <=> Acetate. ATP + Acetate <=> ADP + Acetyl phosphate (R00315, EC 2.7.2.1). Catalysed by acetate kinase: V1225_10250.

The pathway described above: Taurine and hypotaurine metabolism - Emergencia sp. JLR.KK010
KEGG pathway emj00430
Class: Metabolism > Metabolism of other amino acids

## Modules complete in this genome
- Phosphate acetyltransferase-acetate kinase pathway, acetyl-CoA => acetate (M00579)
